Responses to stimuli: abiotic stimuli and stresses

Organism: Avena sativa
Source: Plant Reactome R-ASA-8932729; GO: response to stimulus (GO:0050896)

Inferred computationally, by protein orthology, from the curated rice pathway; names of forms and residue numbers follow that pathway's proteins.

Contains the pathways:
- Response to cold temperature
- Response to phosphate deficiency
- Response to Drought
- Flowering under drought stress
- Response to heavy metals
- Response to salinity
- Gravitropism under normal or artificial gravity environments

Participating genes (sub-pathways included) (451): AVESA.00001b.r3.1Ag0000562, AVESA.00001b.r3.1Ag0000648, AVESA.00001b.r3.1Ag0000702, AVESA.00001b.r3.1Ag0000703, AVESA.00001b.r3.1Ag0000758, AVESA.00001b.r3.1Ag0000902, AVESA.00001b.r3.1Ag0001209, AVESA.00001b.r3.1Ag0001392, AVESA.00001b.r3.1Ag0001421, AVESA.00001b.r3.1Ag0001624, AVESA.00001b.r3.1Ag0001719, AVESA.00001b.r3.1Ag0001801, AVESA.00001b.r3.1Ag0001835, AVESA.00001b.r3.1Ag0001870, AVESA.00001b.r3.1Ag0001894, AVESA.00001b.r3.1Ag0001897, AVESA.00001b.r3.1Ag0001955, AVESA.00001b.r3.1Ag0002137, AVESA.00001b.r3.1Ag0002251, AVESA.00001b.r3.1Ag0002433, AVESA.00001b.r3.1Ag0002725, AVESA.00001b.r3.1Ag0002904, AVESA.00001b.r3.1Ag0002941, AVESA.00001b.r3.1Ag0003132, AVESA.00001b.r3.1Ag0003145, AVESA.00001b.r3.1Ag0003159, AVESA.00001b.r3.1Ag0003249, AVESA.00001b.r3.1Ag0003323, AVESA.00001b.r3.1Ag0003352, AVESA.00001b.r3.1Ag0003384, AVESA.00001b.r3.1Ag0003468, AVESA.00001b.r3.1Ag0003640, AVESA.00001b.r3.1Ag0003654, AVESA.00001b.r3.1Ag0003743, AVESA.00001b.r3.1Cg0000062, AVESA.00001b.r3.1Cg0000082, AVESA.00001b.r3.1Cg0000380, AVESA.00001b.r3.1Cg0000391, AVESA.00001b.r3.1Cg0001159, AVESA.00001b.r3.1Cg0001252, AVESA.00001b.r3.1Cg0001347, AVESA.00001b.r3.1Cg0001352, AVESA.00001b.r3.1Cg0001410, AVESA.00001b.r3.1Cg0001567, AVESA.00001b.r3.1Dg0000623, AVESA.00001b.r3.1Dg0000682, AVESA.00001b.r3.1Dg0000683, AVESA.00001b.r3.1Dg0000749, AVESA.00001b.r3.1Dg0000889, AVESA.00001b.r3.1Dg0001216, AVESA.00001b.r3.1Dg0001340, AVESA.00001b.r3.1Dg0001407, AVESA.00001b.r3.1Dg0001433, AVESA.00001b.r3.1Dg0001645, AVESA.00001b.r3.1Dg0001665, AVESA.00001b.r3.1Dg0001753, AVESA.00001b.r3.1Dg0001826, AVESA.00001b.r3.1Dg0001854, AVESA.00001b.r3.1Dg0001884, AVESA.00001b.r3.1Dg0001915, AVESA.00001b.r3.1Dg0002148, AVESA.00001b.r3.1Dg0002172, AVESA.00001b.r3.1Dg0002542, AVESA.00001b.r3.1Dg0002599, AVESA.00001b.r3.1Dg0002776, AVESA.00001b.r3.1Dg0002857, AVESA.00001b.r3.1Dg0003106, AVESA.00001b.r3.1Dg0003129, AVESA.00001b.r3.1Dg0003130, AVESA.00001b.r3.1Dg0003209, AVESA.00001b.r3.1Dg0003297, AVESA.00001b.r3.1Dg0003520, AVESA.00001b.r3.2Ag0000081, AVESA.00001b.r3.2Ag0000501, AVESA.00001b.r3.2Ag0000840, AVESA.00001b.r3.2Ag0000868, AVESA.00001b.r3.2Ag0001013, AVESA.00001b.r3.2Ag0001253, AVESA.00001b.r3.2Ag0001659, AVESA.00001b.r3.2Ag0001735, AVESA.00001b.r3.2Ag0001831, AVESA.00001b.r3.2Ag0001841, AVESA.00001b.r3.2Ag0001882, AVESA.00001b.r3.2Ag0002100, AVESA.00001b.r3.2Ag0002105, AVESA.00001b.r3.2Ag0002120, AVESA.00001b.r3.2Cg0000004, AVESA.00001b.r3.2Cg0000675, AVESA.00001b.r3.2Cg0000934, AVESA.00001b.r3.2Cg0001265, AVESA.00001b.r3.2Cg0001541, AVESA.00001b.r3.2Cg0001580, AVESA.00001b.r3.2Cg0001732, AVESA.00001b.r3.2Cg0002532, AVESA.00001b.r3.2Cg0002545, AVESA.00001b.r3.2Cg0002578, AVESA.00001b.r3.2Cg0002744, AVESA.00001b.r3.2Cg0002793, AVESA.00001b.r3.2Cg0002799, AVESA.00001b.r3.2Cg0002815, AVESA.00001b.r3.2Dg0000069, AVESA.00001b.r3.2Dg0000184, AVESA.00001b.r3.2Dg0000721, AVESA.00001b.r3.2Dg0001085, AVESA.00001b.r3.2Dg0001665, AVESA.00001b.r3.2Dg0001764, AVESA.00001b.r3.2Dg0001810, AVESA.00001b.r3.2Dg0001980, AVESA.00001b.r3.2Dg0002032, AVESA.00001b.r3.2Dg0002048, AVESA.00001b.r3.2Dg0002648, AVESA.00001b.r3.2Dg0003096, AVESA.00001b.r3.2Dg0003241, AVESA.00001b.r3.2Dg0003299, AVESA.00001b.r3.2Dg0003395, AVESA.00001b.r3.2Dg0003434, AVESA.00001b.r3.2Dg0003577, AVESA.00001b.r3.3Ag0000100, AVESA.00001b.r3.3Ag0000113, AVESA.00001b.r3.3Ag0000217, AVESA.00001b.r3.3Ag0000461, AVESA.00001b.r3.3Ag0000482, AVESA.00001b.r3.3Ag0000618, AVESA.00001b.r3.3Ag0000851, AVESA.00001b.r3.3Ag0000958, AVESA.00001b.r3.3Ag0000991, AVESA.00001b.r3.3Ag0001169, AVESA.00001b.r3.3Ag0002151, AVESA.00001b.r3.3Ag0002171, AVESA.00001b.r3.3Ag0002223, AVESA.00001b.r3.3Ag0002279, AVESA.00001b.r3.3Cg0000067, AVESA.00001b.r3.3Cg0000167, AVESA.00001b.r3.3Cg0000169, AVESA.00001b.r3.3Cg0000402, AVESA.00001b.r3.3Cg0000414, AVESA.00001b.r3.3Cg0000573, AVESA.00001b.r3.3Cg0001524, AVESA.00001b.r3.3Cg0001779, AVESA.00001b.r3.3Cg0001811, AVESA.00001b.r3.3Cg0001930, AVESA.00001b.r3.3Cg0001983, AVESA.00001b.r3.3Cg0002394, AVESA.00001b.r3.3Cg0002418, AVESA.00001b.r3.3Cg0002487, AVESA.00001b.r3.3Cg0002542, AVESA.00001b.r3.3Cg0002567, AVESA.00001b.r3.3Cg0002833, AVESA.00001b.r3.3Cg0002973, AVESA.00001b.r3.3Cg0003067, AVESA.00001b.r3.3Dg0000084, AVESA.00001b.r3.3Dg0000311, AVESA.00001b.r3.3Dg0000555, AVESA.00001b.r3.3Dg0000740, AVESA.00001b.r3.3Dg0001305, AVESA.00001b.r3.3Dg0001695, AVESA.00001b.r3.3Dg0001775, AVESA.00001b.r3.3Dg0001836, AVESA.00001b.r3.3Dg0001857, AVESA.00001b.r3.3Dg0001879, AVESA.00001b.r3.3Dg0002444, AVESA.00001b.r3.3Dg0002507, AVESA.00001b.r3.4Ag0000365, AVESA.00001b.r3.4Ag0000550, AVESA.00001b.r3.4Ag0000956, AVESA.00001b.r3.4Ag0001301, AVESA.00001b.r3.4Ag0001367, AVESA.00001b.r3.4Ag0001416, AVESA.00001b.r3.4Ag0001552, AVESA.00001b.r3.4Ag0002261, AVESA.00001b.r3.4Ag0002312, AVESA.00001b.r3.4Ag0002677, AVESA.00001b.r3.4Ag0002737, AVESA.00001b.r3.4Ag0002758, AVESA.00001b.r3.4Ag0003217, AVESA.00001b.r3.4Ag0003461, AVESA.00001b.r3.4Ag0003882, AVESA.00001b.r3.4Cg0000206, AVESA.00001b.r3.4Cg0000383, AVESA.00001b.r3.4Cg0000422, AVESA.00001b.r3.4Cg0000461, AVESA.00001b.r3.4Cg0000851, AVESA.00001b.r3.4Cg0000972, AVESA.00001b.r3.4Cg0001212, AVESA.00001b.r3.4Cg0001280, AVESA.00001b.r3.4Cg0001315, AVESA.00001b.r3.4Cg0001317, AVESA.00001b.r3.4Cg0001737, AVESA.00001b.r3.4Cg0001802, AVESA.00001b.r3.4Cg0001805, AVESA.00001b.r3.4Cg0001968, AVESA.00001b.r3.4Cg0002739, AVESA.00001b.r3.4Cg0002932, AVESA.00001b.r3.4Cg0003094, AVESA.00001b.r3.4Cg0003114, AVESA.00001b.r3.4Cg0003139, AVESA.00001b.r3.4Cg0003140, AVESA.00001b.r3.4Cg0003166, AVESA.00001b.r3.4Cg0003306, AVESA.00001b.r3.4Cg0003307, AVESA.00001b.r3.4Cg0003422, AVESA.00001b.r3.4Cg0003507, AVESA.00001b.r3.4Cg0003760, AVESA.00001b.r3.4Cg0003783, AVESA.00001b.r3.4Dg0000026, AVESA.00001b.r3.4Dg0000383, AVESA.00001b.r3.4Dg0000701, AVESA.00001b.r3.4Dg0000905, AVESA.00001b.r3.4Dg0001312, AVESA.00001b.r3.4Dg0001644, AVESA.00001b.r3.4Dg0001755, AVESA.00001b.r3.4Dg0001891, AVESA.00001b.r3.4Dg0002630, AVESA.00001b.r3.4Dg0002645, AVESA.00001b.r3.4Dg0002769, AVESA.00001b.r3.4Dg0003004, AVESA.00001b.r3.4Dg0003350, AVESA.00001b.r3.4Dg0003351, AVESA.00001b.r3.4Dg0003587, AVESA.00001b.r3.4Dg0003913, AVESA.00001b.r3.5Ag0000041, AVESA.00001b.r3.5Ag0000062, AVESA.00001b.r3.5Ag0000307, AVESA.00001b.r3.5Ag0000383, AVESA.00001b.r3.5Ag0000469, AVESA.00001b.r3.5Ag0000470, AVESA.00001b.r3.5Ag0000592, AVESA.00001b.r3.5Ag0000615, AVESA.00001b.r3.5Ag0000616, AVESA.00001b.r3.5Ag0000659, AVESA.00001b.r3.5Ag0000804, AVESA.00001b.r3.5Ag0000914, AVESA.00001b.r3.5Ag0000973, AVESA.00001b.r3.5Ag0001174, AVESA.00001b.r3.5Ag0001355, AVESA.00001b.r3.5Ag0001773, AVESA.00001b.r3.5Ag0001887, AVESA.00001b.r3.5Ag0001977, AVESA.00001b.r3.5Ag0002180, AVESA.00001b.r3.5Ag0002223, AVESA.00001b.r3.5Ag0002238, AVESA.00001b.r3.5Ag0002242, AVESA.00001b.r3.5Ag0002540, AVESA.00001b.r3.5Ag0002692, AVESA.00001b.r3.5Ag0002873, AVESA.00001b.r3.5Ag0002996, AVESA.00001b.r3.5Ag0002997, AVESA.00001b.r3.5Ag0002998, AVESA.00001b.r3.5Ag0003089, AVESA.00001b.r3.5Cg0000255, AVESA.00001b.r3.5Cg0000335, AVESA.00001b.r3.5Cg0000799, AVESA.00001b.r3.5Cg0000900, AVESA.00001b.r3.5Cg0001420, AVESA.00001b.r3.5Cg0001422, AVESA.00001b.r3.5Cg0001771, AVESA.00001b.r3.5Cg0001834, AVESA.00001b.r3.5Cg0002152, AVESA.00001b.r3.5Cg0002303, AVESA.00001b.r3.5Cg0002494, AVESA.00001b.r3.5Cg0002587, AVESA.00001b.r3.5Cg0002588, AVESA.00001b.r3.5Cg0002591, AVESA.00001b.r3.5Cg0002672, AVESA.00001b.r3.5Cg0002907, AVESA.00001b.r3.5Cg0003119, AVESA.00001b.r3.5Cg0003143, AVESA.00001b.r3.5Cg0003185, AVESA.00001b.r3.5Cg0003226, AVESA.00001b.r3.5Cg0003329, AVESA.00001b.r3.5Dg0000071, AVESA.00001b.r3.5Dg0000072, AVESA.00001b.r3.5Dg0000197, AVESA.00001b.r3.5Dg0000217, AVESA.00001b.r3.5Dg0000218, AVESA.00001b.r3.5Dg0000239, AVESA.00001b.r3.5Dg0000267, AVESA.00001b.r3.5Dg0000337, AVESA.00001b.r3.5Dg0000397, AVESA.00001b.r3.5Dg0000497, AVESA.00001b.r3.5Dg0000558, AVESA.00001b.r3.5Dg0000746, AVESA.00001b.r3.5Dg0000951, AVESA.00001b.r3.5Dg0001060, AVESA.00001b.r3.5Dg0001186, AVESA.00001b.r3.5Dg0001468, AVESA.00001b.r3.5Dg0001469, AVESA.00001b.r3.5Dg0001547, AVESA.00001b.r3.5Dg0001733, AVESA.00001b.r3.5Dg0001795, AVESA.00001b.r3.5Dg0001796, AVESA.00001b.r3.5Dg0002069, AVESA.00001b.r3.5Dg0002213, AVESA.00001b.r3.5Dg0002386, AVESA.00001b.r3.5Dg0002496, AVESA.00001b.r3.5Dg0002499, AVESA.00001b.r3.5Dg0002500, AVESA.00001b.r3.5Dg0002501, AVESA.00001b.r3.5Dg0002502, AVESA.00001b.r3.5Dg0002503, AVESA.00001b.r3.5Dg0002862, AVESA.00001b.r3.5Dg0002916, AVESA.00001b.r3.5Dg0003067, AVESA.00001b.r3.5Dg0003115, AVESA.00001b.r3.6Ag0000181, AVESA.00001b.r3.6Ag0000328, AVESA.00001b.r3.6Ag0000478, AVESA.00001b.r3.6Ag0000520, AVESA.00001b.r3.6Ag0000624, AVESA.00001b.r3.6Ag0000694, AVESA.00001b.r3.6Ag0000711, AVESA.00001b.r3.6Ag0000836, AVESA.00001b.r3.6Ag0000840, AVESA.00001b.r3.6Ag0001041, AVESA.00001b.r3.6Ag0001047, AVESA.00001b.r3.6Ag0001084, AVESA.00001b.r3.6Ag0001095, AVESA.00001b.r3.6Ag0001304, AVESA.00001b.r3.6Ag0001391, AVESA.00001b.r3.6Ag0001392, AVESA.00001b.r3.6Ag0001393, AVESA.00001b.r3.6Ag0001394, AVESA.00001b.r3.6Ag0001395, AVESA.00001b.r3.6Ag0001576, AVESA.00001b.r3.6Ag0001853, AVESA.00001b.r3.6Ag0002776, AVESA.00001b.r3.6Ag0003020, AVESA.00001b.r3.6Cg0000044, AVESA.00001b.r3.6Cg0000200, AVESA.00001b.r3.6Cg0000425, AVESA.00001b.r3.6Cg0000482, AVESA.00001b.r3.6Cg0000851, AVESA.00001b.r3.6Cg0001531, AVESA.00001b.r3.6Cg0001695, AVESA.00001b.r3.6Cg0001929, AVESA.00001b.r3.6Cg0002098, AVESA.00001b.r3.6Cg0002191, AVESA.00001b.r3.6Cg0002276, AVESA.00001b.r3.6Cg0002343, AVESA.00001b.r3.6Cg0002417, AVESA.00001b.r3.6Cg0002436, AVESA.00001b.r3.6Cg0002463, AVESA.00001b.r3.6Cg0002760, AVESA.00001b.r3.6Cg0002765, AVESA.00001b.r3.6Cg0002874, AVESA.00001b.r3.6Cg0003010, AVESA.00001b.r3.6Cg0003060, AVESA.00001b.r3.6Cg0003077, AVESA.00001b.r3.6Cg0003095, AVESA.00001b.r3.6Cg0003303, AVESA.00001b.r3.6Cg0003401, AVESA.00001b.r3.6Cg0003403, AVESA.00001b.r3.6Cg0003422, AVESA.00001b.r3.6Cg0003602, AVESA.00001b.r3.6Dg0000172, AVESA.00001b.r3.6Dg0000198, AVESA.00001b.r3.6Dg0000240, AVESA.00001b.r3.6Dg0000348, AVESA.00001b.r3.6Dg0000410, AVESA.00001b.r3.6Dg0000545, AVESA.00001b.r3.6Dg0000548, AVESA.00001b.r3.6Dg0000627, AVESA.00001b.r3.6Dg0000731, AVESA.00001b.r3.6Dg0000736, AVESA.00001b.r3.6Dg0000771, AVESA.00001b.r3.6Dg0000783, AVESA.00001b.r3.6Dg0000794, AVESA.00001b.r3.6Dg0000880, AVESA.00001b.r3.6Dg0000981, AVESA.00001b.r3.6Dg0001078, AVESA.00001b.r3.6Dg0001079, AVESA.00001b.r3.6Dg0001080, AVESA.00001b.r3.6Dg0001081, AVESA.00001b.r3.6Dg0001104, AVESA.00001b.r3.6Dg0001268, AVESA.00001b.r3.6Dg0001529, AVESA.00001b.r3.7Ag0000259, AVESA.00001b.r3.7Ag0000321, AVESA.00001b.r3.7Ag0000686, AVESA.00001b.r3.7Ag0000709, AVESA.00001b.r3.7Ag0000718, AVESA.00001b.r3.7Ag0000761, AVESA.00001b.r3.7Ag0000807, AVESA.00001b.r3.7Ag0000821, AVESA.00001b.r3.7Ag0000860, AVESA.00001b.r3.7Ag0001068, AVESA.00001b.r3.7Ag0001149, AVESA.00001b.r3.7Ag0001275, AVESA.00001b.r3.7Ag0001737, AVESA.00001b.r3.7Ag0001801, AVESA.00001b.r3.7Ag0002031, AVESA.00001b.r3.7Ag0002049, AVESA.00001b.r3.7Ag0002212, AVESA.00001b.r3.7Ag0002398, AVESA.00001b.r3.7Ag0002431, AVESA.00001b.r3.7Ag0002462, AVESA.00001b.r3.7Ag0002524, AVESA.00001b.r3.7Ag0002804, AVESA.00001b.r3.7Ag0002810, AVESA.00001b.r3.7Ag0002872, AVESA.00001b.r3.7Cg0000744, AVESA.00001b.r3.7Cg0000867, AVESA.00001b.r3.7Cg0000911, AVESA.00001b.r3.7Cg0000985, AVESA.00001b.r3.7Cg0001374, AVESA.00001b.r3.7Cg0001819, AVESA.00001b.r3.7Cg0001862, AVESA.00001b.r3.7Cg0002078, AVESA.00001b.r3.7Cg0002094, AVESA.00001b.r3.7Cg0002200, AVESA.00001b.r3.7Cg0002312, AVESA.00001b.r3.7Cg0002487, AVESA.00001b.r3.7Cg0002518, AVESA.00001b.r3.7Cg0002738, AVESA.00001b.r3.7Cg0002752, AVESA.00001b.r3.7Cg0003000, AVESA.00001b.r3.7Dg0000089, AVESA.00001b.r3.7Dg0000168, AVESA.00001b.r3.7Dg0000278, AVESA.00001b.r3.7Dg0000717, AVESA.00001b.r3.7Dg0000752, AVESA.00001b.r3.7Dg0001013, AVESA.00001b.r3.7Dg0001035, AVESA.00001b.r3.7Dg0001093, AVESA.00001b.r3.7Dg0001205, AVESA.00001b.r3.7Dg0001393, AVESA.00001b.r3.7Dg0001423, AVESA.00001b.r3.7Dg0001498, AVESA.00001b.r3.7Dg0001513, AVESA.00001b.r3.7Dg0001650, AVESA.00001b.r3.7Dg0001817, AVESA.00001b.r3.7Dg0001825, AVESA.00001b.r3.7Dg0001891, AVESA.00001b.r3.7Dg0002300, AVESA.00001b.r3.7Dg0002368, AVESA.00001b.r3.7Dg0002578, AVESA.00001b.r3.7Dg0002776, AVESA.00001b.r3.7Dg0002871, AVESA.00001b.r3.7Dg0002957, AVESA.00001b.r3.7Dg0003155, AVESA.00001b.r3.7Dg0003302, AVESA.00001b.r3.7Dg0003317, AVESA.00001b.r3.7Dg0003330, AVESA.00001b.r3.7Dg0003384, AVESA.00001b.r3.7Dg0003427, AVESA.00001b.r3.7Dg0003438, AVESA.00001b.r3.7Dg0003458, AVESA.00001b.r3.7Dg0003505, AVESA.00001b.r3.Ung0000183, AVESA.00001b.r3.Ung0000356, AVESA.00001b.r3.Ung0000443
Oryza sativa Japonica Group genes: CPK13, CPK5, RBOHE, RBOHF